Folate biosynthesis in Ignavigranum ruoffiae CPL 242382-20

Genome GCF_023195815.2 (Bacilli); 8 of 9 orthologous groups present.

- FolE, GTP cyclohydrolase I (COG0302; EC 3.5.4.16): M0R79_RS00940 (WP_248416805.1, 184 aa)
  GTP + H2O = 7,8-dihydroneopterin 3'-triphosphate + formate + H(+)
- NIF3, GTP cyclohydrolase II (COG0327; EC 3.5.4.16): M0R79_RS04405 (WP_248416227.1, 509 aa)
  GTP + H2O = 7,8-dihydroneopterin 3'-triphosphate + formate + H(+)
- PhoA, Alkaline phosphatase (COG1785; EC 3.1.3.1): M0R79_RS08570 (WP_248417053.1, 566 aa)
  a phosphate monoester + H2O = an alcohol + phosphate
- FolB, Dihydroneopterin aldolase (COG1539; EC 4.1.2.25): M0R79_RS00930 (WP_248416807.1, 276 aa)
  7,8-dihydroneopterin = 6-hydroxymethyl-7,8-dihydropterin + glycolaldehyde
- FolK, 7,8-dihydro-6-hydroxymethylpterin-pyrophosphokinase (COG0801; EC 2.7.6.3): M0R79_RS00930 (WP_248416807.1, 276 aa)
  6-hydroxymethyl-7,8-dihydropterin + ATP = (7,8-dihydropterin-6-yl)methyl diphosphate + AMP + H(+)
- FolP, Dihydropteroate synthase (COG0294; EC 2.5.1.15): M0R79_RS08715 (WP_092570760.1, 320 aa)
  (7,8-dihydropterin-6-yl)methyl diphosphate + 4-aminobenzoate = 7,8-dihydropteroate + diphosphate
- FolC, Folylpolyglutamate synthase/Dihydrofolate synthase (COG0285; EC 6.3.2.12;EC 6.3.2.17): M0R79_RS00945 (WP_248416804.1, 447 aa), M0R79_RS05680 (WP_248416044.1, 439 aa)
  7,8-dihydropteroate + L-glutamate + ATP = 7,8-dihydrofolate + ADP + phosphate + H(+); (6S)-5,6,7,8-tetrahydrofolyl-(gamma-L-Glu)(n) + L-glutamate + ATP = (6S)-5,6,7,8-tetrahydrofolyl-(gamma-L-Glu)(n+1) + ADP + phosphate + H(+)
- FolA, Dihydrofolate reductase (COG0262; EC 1.5.1.3): M0R79_RS04865 (WP_092569786.1, 167 aa)
  (6S)-5,6,7,8-tetrahydrofolate + NADP(+) = 7,8-dihydrofolate + NADPH + H(+)
Not found in this genome: FolE2 (COG1469)
